L-homocysteine biosynthesis in Aquirufa rosea

Class: Amino-acid biosynthesis. Proteins placed by automatic annotation (unreviewed entries).

Sub-pathway: L-homocysteine from S-adenosyl-L-homocysteine
Step 1 of 1: adenosylhomocysteinase (EC 3.13.2.1). Genes: ahcY (ESB04_10830, A0A4Q1BXL9)
  S-adenosyl-L-homocysteine + H2O = L-homocysteine + adenosine [RHEA:21708]
